Organism: Thermotomaculum hydrothermale AC55, genome GCF_016592575.1 (Acidobacteriota); 3 of 4 orthologous groups of one pathway present.

- SerA, Phosphoglycerate dehydrogenase (COG0111; EC 1.1.1.95): TTHT_RS05760 (WP_201327030.1, 303 aa), TTHT_RS07570 (WP_201327367.1, 322 aa)
- SerC, Phosphoserine aminotransferase (COG1932; EC 2.6.1.52): TTHT_RS04465 (WP_201328838.1, 363 aa)
- GlyA, Glycine/serine hydroxymethyltransferase (COG0112; EC 2.1.2.1): TTHT_RS07740 (WP_201327400.1, 420 aa)
Not found in this genome: SerB (COG0560)

Pathway or system: Serine biosynthesis.
